dipyrromethane cofactor biosynthesis

Organism: Solanum lycopersicum
Source: TomatoCyc table of 20230103 (computationally predicted pathway/genome database)

Reaction steps:
1. an apo-[hydroxymethylbilane synthase]-L-cysteine + preuroporphyrinogen => a [hydroxymethylbilane synthase] ES2 intermediate + H2O (RXN-21522)
   no enzyme is linked to this step in the database
2. a [hydroxymethylbilane synthase] ES2 intermediate + porphobilinogen => a [hydroxymethylbilane synthase] ES3 intermediate + ammonium (RXN-21523)
   enzyme: enzyme, encoded by Solyc07g066470.3
3. a [hydroxymethylbilane synthase] ES3 intermediate + porphobilinogen => a [hydroxymethylbilane synthase] ES4 intermediate + ammonium (RXN-21524)
   enzyme: enzyme, encoded by Solyc07g066470.3
4. a [hydroxymethylbilane synthase] ES4 intermediate + H2O => preuroporphyrinogen + a holo-[hydroxymethylbilane synthase] (RXN-21525)
   enzyme: enzyme, encoded by Solyc07g066470.3

Genes (1): Solyc07g066470

Identifier: PWY-8159
Pathway class: Enzyme Cofactor Biosynthesis
Evidence in the reference record: experimental
